MapMan bin: Chromatin organisation > histone chaperone activities > histone chaperone (ANP32)
Species: Manihot esculenta
Database: MapMan bin assignment (MapMan store resource 540)
Identifier: 12.2.8
Parent bin: Chromatin organisation > histone chaperone activities

Genes assigned to this bin (2):
- LOC110601177 (acidic leucine-rich nuclear phosphoprotein 32-related protein)
- LOC110609122 (acidic leucine-rich nuclear phosphoprotein 32-related protein)
